Organism: Larus smithsonianus. Proteins placed by automatic annotation (unreviewed entries).

Other members. Genes: Fads1_0 (LARSMI_R04155, A0A852GAZ2)

Pathway: polyunsaturated fatty acid biosynthesis (lipid metabolism) in Larus smithsonianus.
